Organism: Gottfriedia acidiceleris LH14, genome GCF_023115465.1 (Bacilli); 1 of 37 orthologous groups of one pathway present.

- MltE, Lytic murein transglycosylase or regulatory protein (may contain LysM/invasin domain), includes type III secretion system proteins IagB/IpgF/YsaH (COG0741): MY490_RS20755 (WP_248267344.1, 548 aa)
Not found in this genome: FlgN (COG3418), LcrH (COG6021), LcrQ (COG6030), SctA (COG6009), SctB (COG6010), SctD (COG6011), SctE (COG5613), SctF (COG6012), SctG (COG3126), SctI (COG6013), SctJ (COG4669), SctK (COG6014), SctL (COG1317), SctN (COG1157), SctO (COG6015), SctP (COG6016), SctQ (COG1886), SctR (COG4790), SctS (COG4794), SctT (COG4791), SctU (COG4792), SctV (COG4789), SctW (COG6017), SycN (COG6023), TyeA (COG6024), YlqH (COG2257), YopE (COG6025), YopH (COG5599), YopM (COG4886), YopP (COG6026), YopR (COG6028), YopT (COG6029), YscB (COG6020), YscE (COG6019), YscG (COG6018), YscX (COG6022)

Pathway or system: Type III secretion system.
